One subsystem of AGORA2 Citrobacter amalonaticus FDAARGOS 122, a genome-scale metabolic model of Citrobacter amalonaticus FDAARGOS 122, version 2.01: 7 reactions and 9 genes.

reaction | equation | compartment | EC | gene rule | PMID
Sulfate adenyltransferase | ATP + GTP + H2O + sulfate -> 5-adenylyl sulfate(2-) + GDP + phosphate + Diphosphate | cytosol | 2.7.7.4 | Citrobacter_amalonaticus_FDAARGOS_122__.RAST.CDS.740 and Citrobacter_amalonaticus_FDAARGOS_122__.RAST.CDS.741 | -
sulfite reductase (NADPH2) | 3 H2O + Hydrogen sulfide + 3 NADP+ <-> 5 H+ + 3 NADPH + Sulfite | cytosol | 1.8.2.2 | Citrobacter_amalonaticus_FDAARGOS_122__.RAST.CDS.744 and Citrobacter_amalonaticus_FDAARGOS_122__.RAST.CDS.745 | -
Thiosulfate Sulfurtransferase | hydrogen cyanide + thiosulfate(2-) <-> H+ + Sulfite + thiocyanate | cytosol | 2.8.1.1 | Citrobacter_amalonaticus_FDAARGOS_122__.RAST.CDS.2043 | -
Taurine dioxygenase | 2-Oxoglutarate + O2 + Taurine -> Aminoacetaldehyde + CO2 + H+ + Sulfite + Succinate | cytosol | 1.14.11.17 | Citrobacter_amalonaticus_FDAARGOS_122__.RAST.CDS.2812 | -
FMN-dependent monooxygenase taurine | Reduced FMN + O2 + Taurine -> Aminoacetaldehyde + FMN + H2O + H+ + Sulfite | cytosol | - | Citrobacter_amalonaticus_FDAARGOS_122__.RAST.CDS.3430 | -
AMP,sulfite:thioredoxin-disulfide oxidoreductase(adenosine-5-phosphosulfate-forming) | H2O + Phosphoadenosine phosphosulfate + Reduced thioredoxin -> AMP + 2 H+ + phosphate + Sulfite + Oxidized thioredoxin | cytosol | 1.8.4.10 | unknown gene and Citrobacter_amalonaticus_FDAARGOS_122__.RAST.CDS.743 | -
Thioredoxin reductase (EC 1.8.1.9) | H+ + NADPH + Oxidized thioredoxin <-> NADP+ + Reduced thioredoxin | cytosol | 1.8.1.9 | Citrobacter_amalonaticus_FDAARGOS_122__.RAST.CDS.3386 | -

Subsystem: Sulfur metabolism